Solute transport > carrier-mediated transport > MFS superfamily > solute transporter (UNE2)
Aegilops tauschii, MapMan bin assignment (PLAZA 5.0)

Identifier: 24.2.2.17
Parent bin: Solute transport > carrier-mediated transport > MFS superfamily

Genes assigned to this bin (8):
- AET1Gv20903200
- AET5Gv20480300
- AET5Gv20480500
- AET5Gv20480200
- AET5Gv21072400
- AET1Gv20440600
- AET2Gv20714000
- AET4Gv20599300
